# Peroxisome - Parasaccharibacter sp. TMW 2.1888
KEGG pathway parz04146
Organism: Parasaccharibacter sp. TMW 2.1888 (Prokaryotes > Bacteria > Alphaproteobacteria > Parasaccharibacter)
Derived from the reference map by orthology, which does not show that the pathway is active here.
Class: Cellular Processes > Transport and catabolism

## Genes
- DTQ13_03605: catalase [K03781; EC 1.11.1.6]
- DTQ13_04320: catalase [K03781; EC 1.11.1.6]
- DTQ13_07415: superoxide dismutase [K04564; EC 1.15.1.1]
